Sphingolipid metabolism in Mesocricetus auratus

Class: Lipid metabolism. Proteins placed by automatic annotation (unreviewed entries).

Member: ceramide glucosyltransferase (EC 2.4.1.80). Genes: Ugcg (A0A1U7QSH4)
  an N-acylsphing-4-enine + UDP-alpha-D-glucose = a beta-D-glucosyl-(1<->1')-N-acylsphing-4-enine + UDP + H(+) [RHEA:12088]
  N-(9Z-octadecenoyl)-sphing-4-enine + UDP-alpha-D-xylose = beta-D-xylosyl-(1<->1')-N-(9Z-octadecenoyl)-sphing-4-enine + UDP + H(+) [RHEA:70247]
  UDP-alpha-D-xylose + an N-acylsphing-4-enine = a beta-D-xylosyl-(1<->1')-N-acylsphing-4-enine + UDP + H(+) [RHEA:70243]
Member: sphingomyelin phosphodiesterase (EC 3.1.4.12). Genes: LOC101838101 (A0A1U7RCS4)
  a sphingomyelin + H2O = phosphocholine + an N-acylsphing-4-enine + H(+) [RHEA:19253]
  an N-(acyl)-sphingosylphosphocholine + H2O = an N-acyl-sphingoid base + phosphocholine + H(+) [RHEA:45300]
  1-O-octadecyl-sn-glycero-3-phosphocholine + H2O = 1-O-octadecyl-sn-glycerol + phosphocholine + H(+) [RHEA:39923]
  a sphingosylphosphocholine + H2O = a sphingoid base + phosphocholine + H(+) [RHEA:45296]
  1-hexadecanoyl-sn-glycero-3-phosphocholine + H2O = 1-hexadecanoyl-sn-glycerol + phosphocholine + H(+) [RHEA:41119]
  N-(hexadecanoyl)-sphing-4-enine-1-phosphocholine + H2O = N-hexadecanoylsphing-4-enine + phosphocholine + H(+) [RHEA:45644]
Member: sphingomyelin phosphodiesterase (EC 3.1.4.12). Genes: Smpd3 (A0A1U7QLB9)
  a sphingomyelin + H2O = phosphocholine + an N-acylsphing-4-enine + H(+) [RHEA:19253]
  an N-(acyl)-sphingosylphosphocholine + H2O = an N-acyl-sphingoid base + phosphocholine + H(+) [RHEA:45300]
  1-O-octadecyl-sn-glycero-3-phosphocholine + H2O = 1-O-octadecyl-sn-glycerol + phosphocholine + H(+) [RHEA:39923]
  a sphingosylphosphocholine + H2O = a sphingoid base + phosphocholine + H(+) [RHEA:45296]
  1-hexadecanoyl-sn-glycero-3-phosphocholine + H2O = 1-hexadecanoyl-sn-glycerol + phosphocholine + H(+) [RHEA:41119]
  N-(hexadecanoyl)-sphing-4-enine-1-phosphocholine + H2O = N-hexadecanoylsphing-4-enine + phosphocholine + H(+) [RHEA:45644]
  N-(tetracosanoyl)-sphing-4-enine-1-phosphocholine + H2O = N-tetracosanoyl-sphing-4-enine + phosphocholine + H(+) [RHEA:45324]
  N-(15Z-tetracosenoyl)sphing-4-enine-1-phosphocholine + H2O = N-(15Z-tetracosenoyl)-sphing-4-enine + phosphocholine + H(+) [RHEA:45320]
Member: ceramidase (EC 3.5.1.23). Genes: Acer1 (A0A1U7QUU6), Acer3 (A0A1U7QVK4)
  an N-acylsphing-4-enine + H2O = sphing-4-enine + a fatty acid [RHEA:20856]
  N-(9Z-octadecenoyl)-sphing-4-enine + H2O = sphing-4-enine + (9Z)-octadecenoate [RHEA:41299]
  an N-acylsphinganine + H2O = sphinganine + a fatty acid [RHEA:33551]
Member. Genes: E2GMV2, Cers2 (A0A1U7QZF2), Cers4 (A0A3Q0DFE9)
  sphinganine + octadecanoyl-CoA = N-(octadecanoyl)-sphinganine + CoA + H(+) [RHEA:36547]
Other members. Genes: Sptssa (A0A1U7R6M0), Sptssb (A0A1U8CLX1)
